Pathway: Pyrimidine metabolism - Phyllobacterium zundukense
KEGG pathway pht00240
Organism: Phyllobacterium zundukense (Prokaryotes > Bacteria > Alphaproteobacteria > Phyllobacterium)
Genes are placed on KEGG's reference pathway by orthology. The organism may not use every step.
Class: Metabolism > Nucleotide metabolism

[Pyrimidine degradation, uracil => beta-alanine, thymine => 3-aminoisobutanoate (module M00046, complete in this genome)]
(1) Uracil <=> 5,6-Dihydrouracil. 5,6-Dihydrouracil + NAD+ <=> Uracil + NADH + H+ (R00977, EC 1.3.1.1). Catalysed by dihydropyrimidine dehydrogenase (NAD+) subunit PreT: BLM14_17855; dihydropyrimidine dehydrogenase (NAD+) subunit PreA: BLM14_17850.
(2) 5,6-Dihydrouracil <=> 3-Ureidopropionate. 5,6-Dihydrouracil + H2O <=> 3-Ureidopropionate (R02269, EC 3.5.2.2). Catalysed by dihydropyrimidinase: BLM14_17830.
(3) 3-Ureidopropionate => beta-Alanine. 3-Ureidopropionate + H2O <=> beta-Alanine + CO2 + Ammonia (R00905, EC 3.5.1.6). Catalysed by beta-ureidopropionase / N-carbamoyl-L-amino-acid hydrolase: BLM14_01285, BLM14_17835, BLM14_25660.
(4) New starting compound: Thymine <=> (R)-5,6-Dihydrothymine. (R)-5,6-Dihydrothymine + NAD+ <=> Thymine + NADH + H+ (R11026, EC 1.3.1.1). Catalysed by dihydropyrimidine dehydrogenase (NAD+) subunit PreT: BLM14_17855; dihydropyrimidine dehydrogenase (NAD+) subunit PreA: BLM14_17850.
(5) (R)-5,6-Dihydrothymine <=> (R)-3-Ureidoisobutyrate. (R)-5,6-Dihydrothymine + H2O <=> (R)-3-Ureidoisobutyrate (R03055, EC 3.5.2.2). Catalysed by dihydropyrimidinase: BLM14_17830.
(6) (R)-3-Ureidoisobutyrate => (R)-3-Amino-2-methylpropanoate. (R)-3-Ureidoisobutyrate + H2O <=> (R)-3-Amino-2-methylpropanoate + CO2 + Ammonia (R04666, EC 3.5.1.6). Catalysed by beta-ureidopropionase / N-carbamoyl-L-amino-acid hydrolase: BLM14_01285, BLM14_17835, BLM14_25660.

[Pyrimidine deoxyribonucleotide biosynthesis, UDP => dTTP (module M00938, complete in this genome)]
(1) UDP => dUDP. dUDP + Thioredoxin disulfide + H2O <=> Thioredoxin + UDP (R02018, EC 1.17.4.1). Catalysed by ribonucleoside-diphosphate reductase alpha chain: BLM14_06810, BLM14_28940; ribonucleoside-diphosphate reductase beta chain: BLM14_28945.
(2) dUDP <=> dUTP. ATP + dUDP <=> ADP + dUTP (R02331, EC 2.7.4.6). Catalysed by nucleoside-diphosphate kinase: BLM14_11225.
(3) dUTP => dUMP. dUTP + H2O <=> dUMP + Diphosphate (R02100, EC 3.6.1.23). Catalysed by dUTP diphosphatase: BLM14_16970.
(4) dUMP => dTMP. dUMP + 5,10-Methylenetetrahydrofolate <=> Dihydrofolate + dTMP (R02101, EC 2.1.1.45). Catalysed by thymidylate synthase: BLM14_05075.
(5) dTMP => dTDP. ATP + dTMP <=> ADP + dTDP (R02094, EC 2.7.4.9). Catalysed by dTMP kinase: BLM14_08720.
(6) dTDP <=> dTTP. ATP + dTDP <=> ADP + dTTP (R02093, EC 2.7.4.6). Catalysed by nucleoside-diphosphate kinase: BLM14_11225.

[Pyrimidine ribonucleotide biosynthesis, UMP => UDP/UTP,CDP/CTP (module M00052, complete in this genome)]
(1) UMP <=> UDP. ATP + UMP <=> ADP + UDP (R00158, EC 2.7.4.22). Catalysed by uridylate kinase: BLM14_08215.
(2) UDP <=> UTP. ATP + UDP <=> ADP + UTP (R00156, EC 2.7.4.6). Catalysed by nucleoside-diphosphate kinase: BLM14_11225.
(3) UTP => CTP. ATP + UTP + Ammonia <=> ADP + Orthophosphate + CTP (R00571, EC 6.3.4.2). Catalysed by CTP synthase: BLM14_08365. Alternatively: ATP + UTP + L-Glutamine + H2O <=> ADP + Orthophosphate + CTP + L-Glutamate (R00573, EC 6.3.4.2). Catalysed by CTP synthase: BLM14_08365.
(4) CTP <=> CDP. ATP + CDP <=> ADP + CTP (R00570, EC 2.7.4.6). Catalysed by nucleoside-diphosphate kinase: BLM14_11225.

[Deoxyribonucleotide biosynthesis, ADP/GDP/CDP/UDP => dATP/dGTP/dCTP/dUTP (module M00053, complete in this genome)]
(1) ADP => dADP. dADP + Thioredoxin disulfide + H2O <=> Thioredoxin + ADP (R02017, EC 1.17.4.1). Catalysed by ribonucleoside-diphosphate reductase alpha chain: BLM14_06810, BLM14_28940; ribonucleoside-diphosphate reductase beta chain: BLM14_28945.
(2) dADP => dATP. ATP + dADP <=> ADP + dATP (R01137, EC 2.7.4.6). Catalysed by nucleoside-diphosphate kinase: BLM14_11225.
(3) New starting compound: GDP => dGDP. dGDP + Thioredoxin disulfide + H2O <=> GDP + Thioredoxin (R02019, EC 1.17.4.1). Catalysed by ribonucleoside-diphosphate reductase alpha chain: BLM14_06810, BLM14_28940; ribonucleoside-diphosphate reductase beta chain: BLM14_28945.
(4) dGDP => dGTP. ATP + dGDP <=> ADP + dGTP (R01857, EC 2.7.4.6). Catalysed by nucleoside-diphosphate kinase: BLM14_11225.
(5) New starting compound: CDP => dCDP. dCDP + Thioredoxin disulfide + H2O <=> Thioredoxin + CDP (R02024, EC 1.17.4.1). Catalysed by ribonucleoside-diphosphate reductase alpha chain: BLM14_06810, BLM14_28940; ribonucleoside-diphosphate reductase beta chain: BLM14_28945.
(6) dCDP <=> dCTP. ATP + dCDP <=> ADP + dCTP (R02326, EC 2.7.4.6). Catalysed by nucleoside-diphosphate kinase: BLM14_11225.
(7) New starting compound: UDP => dUDP. Reaction R02018 (BLM14_06810, BLM14_28940, BLM14_28945), as in step 1 of module M00938.
(8) dUDP <=> dUTP. Reaction R02331 (BLM14_11225), as in step 2 of module M00938.

[De novo pyrimidine biosynthesis, glutamine (+ PRPP) => UMP (module M00051, partly present)]
(1) L-Glutamine => Carbamoyl phosphate. 2 ATP + L-Glutamine + HCO3- + H2O <=> 2 ADP + Orthophosphate + L-Glutamate + Carbamoyl phosphate (R00575, EC 6.3.5.5). Catalysed by carbamoyl-phosphate synthase large subunit: BLM14_04275; carbamoyl-phosphate synthase small subunit: BLM14_04315.
(2) Carbamoyl phosphate => N-Carbamoyl-L-aspartate. Carbamoyl phosphate + L-Aspartate <=> Orthophosphate + N-Carbamoyl-L-aspartate (R01397, EC 2.1.3.2). Catalysed by aspartate carbamoyltransferase catalytic subunit: BLM14_10200.
(3) N-Carbamoyl-L-aspartate <=> (S)-Dihydroorotate. (S)-Dihydroorotate + H2O <=> N-Carbamoyl-L-aspartate (R01993, EC 3.5.2.3). Catalysed by dihydroorotase: BLM14_10205, BLM14_11530, BLM14_30195.
(4) (S)-Dihydroorotate <=> Orotate. (S)-Dihydroorotate + Quinone <=> Orotate + Hydroquinone (R01868, EC 1.3.5.2). Catalysed by dihydroorotate dehydrogenase: BLM14_14955.
(5) Orotate + 5-Phospho-alpha-D-ribose 1-diphosphate <=> Orotidine 5'-phosphate. Orotidine 5'-phosphate + Diphosphate <=> Orotate + 5-Phospho-alpha-D-ribose 1-diphosphate (R01870, EC 2.4.2.10). Catalysed by orotate phosphoribosyltransferase: BLM14_11640.
(6) Orotidine 5'-phosphate => UMP. Orotidine 5'-phosphate <=> UMP + CO2 (R00965, EC 4.1.1.23). Catalysed by orotidine-5'-phosphate decarboxylase: BLM14_18545.

[Further reactions]
- (Z)-3-Ureidoacrylate peracid => (Z)-3-Peroxyaminoacrylate. (Z)-3-Ureidoacrylate peracid + H2O <=> (Z)-3-Peroxyaminoacrylate + Carbamate (R09947, EC 3.5.1.110). Catalysed by ureidoacrylate peracid hydrolase: BLM14_27130.
- Uracil => UMP. UMP + Diphosphate <=> Uracil + 5-Phospho-alpha-D-ribose 1-diphosphate (R00966, EC 2.4.2.9). Catalysed by uracil phosphoribosyltransferase: BLM14_17025.
- UMP => Uridine. UMP + H2O <=> Uridine + Orthophosphate (R00963, EC 3.1.3.5). Catalysed by 5'/3'-nucleotidase: BLM14_07570; 5'-nucleotidase / UDP-sugar diphosphatase: BLM14_02985.
- Uracil <=> Pseudouridine 5'-phosphate. Uracil + D-Ribose 5-phosphate <=> Pseudouridine 5'-phosphate + H2O (R01055, EC 4.2.1.70). Catalysed by pseudouridylate synthase: BLM14_06400.
- dUMP => dUDP. ATP + dUMP <=> ADP + dUDP (R02098, EC 2.7.4.9). Catalysed by dTMP kinase: BLM14_08720.
- dUMP => Deoxyuridine. dUMP + H2O <=> Deoxyuridine + Orthophosphate (R02102, EC 3.1.3.5, 3.1.3.89). Catalysed by 5'/3'-nucleotidase: BLM14_07570; 5'-nucleotidase: BLM14_11540; 5'-nucleotidase / UDP-sugar diphosphatase: BLM14_02985.
- Deoxyuridine => dUMP. ATP + Deoxyuridine <=> ADP + dUMP (R02099, EC 2.7.1.21). Catalysed by thymidine kinase: BLM14_03790.
- Deoxyuridine <=> Uracil. Deoxyuridine + Orthophosphate <=> Uracil + 2-Deoxy-D-ribose 1-phosphate (R02484, EC 2.4.2.4). Catalysed by thymidine phosphorylase: BLM14_17030.
- dTMP => Thymidine. dTMP + H2O <=> Thymidine + Orthophosphate (R01569, EC 3.1.3.5, 3.1.3.89). Catalysed by 5'/3'-nucleotidase: BLM14_07570; 5'-nucleotidase: BLM14_11540; 5'-nucleotidase / UDP-sugar diphosphatase: BLM14_02985.
- Thymidine => dTMP. ATP + Thymidine <=> ADP + dTMP (R01567, EC 2.7.1.21). Catalysed by thymidine kinase: BLM14_03790.
- Thymidine <=> Thymine + 2-Deoxy-D-ribose 1-phosphate. Thymidine + Orthophosphate <=> Thymine + 2-Deoxy-D-ribose 1-phosphate (R01570, EC 2.4.2.4). Catalysed by thymidine phosphorylase: BLM14_17030.
- dTTP => dTMP. dTTP + H2O <=> dTMP + Diphosphate (R11323, EC 3.6.1.9, 3.6.1.-). Catalysed by nucleoside triphosphate diphosphatase: BLM14_08595; nucleoside triphosphate pyrophosphatase: BLM14_14820, BLM14_18875.
- Ureidoacrylate => Aminoacrylate + Carbamate. Ureidoacrylate + H2O <=> Aminoacrylate + Carbamate (R09980, EC 3.5.1.110). Catalysed by ureidoacrylate peracid hydrolase: BLM14_27130.
- UTP => UMP. UTP + H2O <=> UMP + Diphosphate (R00662, EC 3.6.1.9, 3.6.1.-). Catalysed by nucleoside triphosphate diphosphatase: BLM14_08595; nucleoside triphosphate pyrophosphatase: BLM14_14820, BLM14_18875.
- CTP => CMP. CTP + H2O <=> CMP + Diphosphate (R00515, EC 3.6.1.9, 3.6.1.-). Catalysed by nucleoside triphosphate diphosphatase: BLM14_08595; nucleoside triphosphate pyrophosphatase: BLM14_14820, BLM14_18875.
- Cytosine => Uracil. Cytosine + H2O <=> Uracil + Ammonia (R00974, EC 3.5.4.1). Catalysed by cytosine/creatinine deaminase: BLM14_08555, BLM14_27525.
- CMP => Cytidine. CMP + H2O <=> Cytidine + Orthophosphate (R00511, EC 3.1.3.5). Catalysed by 5'/3'-nucleotidase: BLM14_07570; 5'-nucleotidase / UDP-sugar diphosphatase: BLM14_02985.
- CMP <=> CDP. ATP + CMP <=> ADP + CDP (R00512, EC 2.7.4.25). Catalysed by CMP/dCMP kinase: BLM14_18135.
- dCMP => Deoxycytidine. dCMP + H2O <=> Deoxycytidine + Orthophosphate (R01664, EC 3.1.3.5, 3.1.3.89). Catalysed by 5'/3'-nucleotidase: BLM14_07570; 5'-nucleotidase: BLM14_11540; 5'-nucleotidase / UDP-sugar diphosphatase: BLM14_02985.
- dCMP <=> dCDP. ATP + dCMP <=> ADP + dCDP (R01665, EC 2.7.4.25). Catalysed by CMP/dCMP kinase: BLM14_18135.
- 2'-Deoxy-5-hydroxymethylcytidine-5'-diphosphate => 2'-Deoxy-5-hydroxymethylcytidine-5'-triphosphate. 2'-Deoxy-5-hydroxymethylcytidine-5'-diphosphate + ATP <=> 2'-Deoxy-5-hydroxymethylcytidine-5'-triphosphate + ADP (R00139, EC 2.7.4.6). Catalysed by nucleoside-diphosphate kinase: BLM14_11225.
- Deoxycytidine => Deoxyuridine. Deoxycytidine + H2O <=> Deoxyuridine + Ammonia (R02485, EC 3.5.4.5). Catalysed by cytidine deaminase: BLM14_17040.
- dCTP => dUTP. dCTP + H2O <=> dUTP + Ammonia (R02325, EC 3.5.4.13). Catalysed by dCTP deaminase: BLM14_14980.
- Cytidine => Uridine. Cytidine + H2O <=> Uridine + Ammonia (R01878, EC 3.5.4.5). Catalysed by cytidine deaminase: BLM14_17040.
- 5-Methylcytosine => Thymine. 5-Methylcytosine + H2O <=> Thymine + Ammonia (R01411, EC 3.5.4.1). Catalysed by cytosine/creatinine deaminase: BLM14_08555, BLM14_27525.
- 2',3'-Cyclic UMP => 3'-UMP. 2',3'-Cyclic UMP + H2O <=> 3'-UMP (R03538, EC 3.1.4.16). Catalysed by 2',3'-cyclic-nucleotide 2'-phosphodiesterase / 3'-nucleotidase: cpdB (BLM14_28505); 2',3'-cyclic-nucleotide 2'-phosphodiesterase: BLM14_01470.
- 3'-UMP => Uridine. 3'-UMP + H2O <=> Uridine + Orthophosphate (R01877, EC 3.1.3.6). Catalysed by 2',3'-cyclic-nucleotide 2'-phosphodiesterase / 3'-nucleotidase: cpdB; 5'/3'-nucleotidase: BLM14_07570.
- 2',3'-Cyclic CMP => 3'-CMP. 2',3'-Cyclic CMP + H2O <=> 3'-CMP (R03929, EC 3.1.4.16). Catalysed by 2',3'-cyclic-nucleotide 2'-phosphodiesterase / 3'-nucleotidase: cpdB; 2',3'-cyclic-nucleotide 2'-phosphodiesterase: BLM14_01470.
- 3'-CMP => Cytidine. 3'-CMP + H2O <=> Cytidine + Orthophosphate (R02370, EC 3.1.3.6). Catalysed by 2',3'-cyclic-nucleotide 2'-phosphodiesterase / 3'-nucleotidase: cpdB; 5'/3'-nucleotidase: BLM14_07570.

[Modules complete in this genome]
- Pyrimidine degradation, uracil => beta-alanine, thymine => 3-aminoisobutanoate (M00046)
- Pyrimidine ribonucleotide biosynthesis, UMP => UDP/UTP,CDP/CTP (M00052)
- Deoxyribonucleotide biosynthesis, ADP/GDP/CDP/UDP => dATP/dGTP/dCTP/dUTP (M00053)
- Pyrimidine deoxyribonucleotide biosynthesis, UDP => dTTP (M00938)
